One subsystem of 1867263.3 (emmamglass/ProbioticsAndWomensHealth), a genome-scale metabolic model of Elizabethkingia occulta: 11 reactions and 12 genes.
The model file names no subsystems; reactions are grouped by the subsystem or pathway that their identifiers have in BiGG, VMH, KEGG or MetaCyc, so a group may be only a fragment of its pathway.
Gene identifiers with a prefix, such as dau:Daud_2046, appear to be sequence matches in KEGG and can belong to other species.

- 5'-Deoxy-5-fluorocytidine + H2O + H+ <=> Doxifluridine + NH3 in the cytosol. 5'-deoxy-5-fluorocytidine aminohydrolase (EC 3.5.4.5), encoded by dau:Daud_2046 or ego:BBD34_03345 or ego:BBD34_19180.
- Ribose 1-phosphate + 5-FU => 5-Fluorouridine + Phosphate in the cytosol. 5-fluorouridine:phosphate alpha-D-ribosyltransferase (EC 2.4.2.3), encoded by ego:BBD34_00975 or ego:BBD34_00215.
- ATP + 5-Fluorouridine <=> 5-Fluorouridine monophosphate + ADP + H+ in the cytosol. ATP:5-fluorouridine 5'-phosphotransferase (EC 2.7.1.48), encoded by eao:BD94_2240.
- PRPP + 5-FU => 5-Fluorouridine monophosphate + PPi + H+ in the cytosol. 5-Fluorouridine Monophosphate:Diphosphate Phospho-Alpha-D-Ribosyl-Transferase (EC 2.4.2.10), encoded by ego:BBD34_12835.
- 6-Methylmercaptopurine + PRPP <=> 6-Methylthioinosine-5'-monophosphate + PPi + H+ in the cytosol. 6-Methylthiopurine 5'-Monophosphate Ribonucleotide:Diphosphate Phospho-D-Ribosyltransferase (EC 2.4.2.8), encoded by eao:BD94_1425.
- Mercaptopurine + PRPP <=> 6-Thioinosine 5'-monophosphate + PPi + H+ in the cytosol. 6-Thioinosine 5'-Monophosphate:Diphosphate Phospho-D-Ribosyltransferase (EC 2.4.2.8), encoded by eao:BD94_1425.
- H2O + NAD + 6-Thioinosine 5'-monophosphate <=> 6-Thioxanthine 5'-monophosphate + NADH + H+ in the cytosol. 6-thioinosine 5'-monophosphate:NAD+ oxidoreductase (EC 1.1.1.205), encoded by eao:BD94_0253.
- H2O + ATP + L-Glutamine + 6-Thioxanthine 5'-monophosphate <=> 6-Thioguanosine monophosphate + PPi + AMP + L-Glutamate + 3 H+ in the cytosol. 6-Thioxanthine 5'-Monophosphate:L-Glutamine Amido-Ligase (Amp-Forming) (EC 6.3.5.2), encoded by elz:FCS00_01100.
- Thioguanine + PRPP <=> 6-Thioguanosine monophosphate + PPi + H+ in the cytosol. 6-Thioguanosine Monophosphate:Diphosphate Phospho-D-Ribosyltransferase (EC 2.4.2.8), encoded by eao:BD94_1425.
- Floxuridine + ATP <=> 5-Fluorodeoxyuridine monophosphate + ADP + H+ in the cytosol. ATP:5-fluorodeoxyuridine 5'-phosphotransferase (EC 2.7.1.21), encoded by elb:VO54_02606.
- 2-Fluoro-3-ureidopropionic acid + H2O + 2 H+ => alpha-Fluoro-beta-alanine + CO2 + NH3 in the cytosol. alpha-fluoro-beta-ureidopropionic acid amidohydrolase (EC 3.5.1.6), encoded by ego:BBD34_17965.

Genes: dau:Daud_2046, ego:BBD34_03345, ego:BBD34_19180, ego:BBD34_00975, ego:BBD34_00215, eao:BD94_2240, ego:BBD34_12835, eao:BD94_1425, elb:VO54_02606, eao:BD94_0253, elz:FCS00_01100, ego:BBD34_17965

Subsystem: Drug metabolism - other enzymes